Organism: Oryza alta
Source: MapMan bin assignment (PLAZA 5.0)

Genes assigned to this bin (2):
- GWHGAZTO088537
- GWHGAZTO039721

MapMan bin: Protein modification > phosphorylation > TKL protein kinase superfamily > MLK protein kinase families > protein kinase (MLK-II)
Identifier: 18.4.1.31.2
Parent bin: Protein modification > phosphorylation > TKL protein kinase superfamily > MLK protein kinase families
